Clusters of the STRING functional association network
Organism: Ophiocordyceps sp. camponotisaundersi

Septum digestion after cytokinesis, and Apoptotic execution phase: CP533_2580 (Protein kinase domain-containing protein); CP533_5250 (Uncharacterized protein); CP533_4080 (Uncharacterized protein); CP533_5513 (Uncharacterized protein); CP533_1930 (Uncharacterized protein); CP533_5131 (Protein kinase domain-containing protein)
Cell cortex of cell tip, and Regulation of actin cytoskeleton reorganization: CP533_1291 (Uncharacterized protein); CP533_0902 (AIP3 domain-containing protein); CP533_0140 (Uncharacterized protein); CP533_2730 (SH3 domain-containing protein); CP533_5418 (Uncharacterized protein)
Phosphatase regulator activity, and Protein phosphatase 2A homologues, catalytic domain.: CP533_5988 (Protein phosphatase PP2A regulatory subunit B); CP533_3943 (Serine/threonine-protein phosphatase); CP533_0890 (Uncharacterized protein); CP533_1526 (Serine/threonine-protein phosphatase); CP533_0775 (Uncharacterized protein); CP533_3882 (Serine/threonine-protein phosphatase); CP533_3700 (G-patch domain-containing protein); CP533_4040 (Uncharacterized protein); CP533_2018 (Uncharacterized protein); CP533_0735 (Serine/threonine-protein phosphatase 2A 56 kDa regulatory subunit); CP533_4738 (Serine/threonine-protein phosphatase 2A activator); CP533_0060 (Uncharacterized protein); CP533_4817 (Metallophos domain-containing protein); CP533_0795 (MYND-type domain-containing protein); CP533_5961 (Uncharacterized protein); CP533_2123 (SMK-1 domain-containing protein); CP533_4086 (Serine/threonine-protein phosphatase 2A activator); CP533_0306 (Uncharacterized protein); CP533_5480 (Uncharacterized protein); CP533_6607 (Serine/threonine-protein phosphatase); CP533_5361 (Uncharacterized protein); CP533_1266 (Serine/threonine-protein phosphatase); CP533_1702 (AB hydrolase-1 domain-containing protein); CP533_5778 (Protein phosphatase methylesterase 1); CP533_1737 (Leucine carboxyl methyltransferase 1)
Cyclin A/B1/B2 associated events during G2/M transition, and Phosphatase regulator activity: CP533_5988 (Protein phosphatase PP2A regulatory subunit B); CP533_3943 (Serine/threonine-protein phosphatase); CP533_0890 (Uncharacterized protein); CP533_1526 (Serine/threonine-protein phosphatase); CP533_0775 (Uncharacterized protein); CP533_3700 (G-patch domain-containing protein); CP533_0735 (Serine/threonine-protein phosphatase 2A 56 kDa regulatory subunit); CP533_4738 (Serine/threonine-protein phosphatase 2A activator); CP533_0060 (Uncharacterized protein); CP533_4817 (Metallophos domain-containing protein); CP533_0795 (MYND-type domain-containing protein); CP533_5961 (Uncharacterized protein); CP533_2123 (SMK-1 domain-containing protein); CP533_4086 (Serine/threonine-protein phosphatase 2A activator); CP533_0306 (Uncharacterized protein); CP533_6607 (Serine/threonine-protein phosphatase); CP533_1266 (Serine/threonine-protein phosphatase); CP533_5778 (Protein phosphatase methylesterase 1); CP533_1737 (Leucine carboxyl methyltransferase 1)
Cyclin A/B1/B2 associated events during G2/M transition, and Protein phosphatase 4 complex: CP533_5988 (Protein phosphatase PP2A regulatory subunit B); CP533_3943 (Serine/threonine-protein phosphatase); CP533_0890 (Uncharacterized protein); CP533_1526 (Serine/threonine-protein phosphatase); CP533_0735 (Serine/threonine-protein phosphatase 2A 56 kDa regulatory subunit); CP533_4738 (Serine/threonine-protein phosphatase 2A activator); CP533_4817 (Metallophos domain-containing protein); CP533_0795 (MYND-type domain-containing protein); CP533_2123 (SMK-1 domain-containing protein); CP533_4086 (Serine/threonine-protein phosphatase 2A activator); CP533_0306 (Uncharacterized protein); CP533_5778 (Protein phosphatase methylesterase 1); CP533_1737 (Leucine carboxyl methyltransferase 1)
Protein phosphatase type 2A complex, and Serine esterase: CP533_5988 (Protein phosphatase PP2A regulatory subunit B); CP533_3943 (Serine/threonine-protein phosphatase); CP533_0735 (Serine/threonine-protein phosphatase 2A 56 kDa regulatory subunit); CP533_0306 (Uncharacterized protein); CP533_5778 (Protein phosphatase methylesterase 1)
Protein phosphatase 4 complex, and PTPA superfamily: CP533_0890 (Uncharacterized protein); CP533_1526 (Serine/threonine-protein phosphatase); CP533_4738 (Serine/threonine-protein phosphatase 2A activator); CP533_2123 (SMK-1 domain-containing protein); CP533_4086 (Serine/threonine-protein phosphatase 2A activator)
Mixed, incl. Protein tyrosine phosphatase activity, and NodB homology domain: CP533_2910 (Uncharacterized protein); CP533_4043 (Uncharacterized protein); CP533_0853 (BTB domain-containing protein); CP533_3331 (Uncharacterized protein); CP533_2951 (Uncharacterized protein); CP533_3935 (Protein kinase domain-containing protein); CP533_6228 (Putative heat-labile enterotoxin); CP533_5720 (CFEM domain-containing protein); CP533_5351 (Uncharacterized protein); CP533_4771 (NodB homology domain-containing protein); CP533_4814 (Putative heat-labile enterotoxin); CP533_3667 (Uncharacterized protein); CP533_6309 (Uncharacterized protein); CP533_6312 (Uncharacterized protein); CP533_1298 (Uncharacterized protein); CP533_1339 (Uncharacterized protein); CP533_6282 (Uncharacterized protein); CP533_5003 (Putative heat-labile enterotoxin); CP533_2630 (Uncharacterized protein); CP533_3179 (Uncharacterized protein); CP533_0685 (AAA_16 domain-containing protein); CP533_6345 (Uncharacterized protein); CP533_4416 (Uncharacterized protein); CP533_0188 (MHYT domain-containing protein); CP533_2759 (Uncharacterized protein); CP533_3734 (DUF5353 domain-containing protein); CP533_2149 (Uncharacterized protein); CP533_3979 (Uncharacterized protein); CP533_6130 (Uncharacterized protein); CP533_4913 (Altered inheritance of mitochondria protein 24, mitochondrial); CP533_6366 (MHYT domain-containing protein); CP533_2423 (Putative heat-labile enterotoxin); CP533_3162 (NodB homology domain-containing protein); CP533_1244 (Uncharacterized protein); CP533_6764 (NodB homology domain-containing protein); CP533_2871 (Uncharacterized protein); CP533_5128 (Uncharacterized protein); CP533_5384 (Uncharacterized protein); CP533_2394 (Uncharacterized protein); CP533_2459 (Uncharacterized protein); CP533_6794 (NmrA domain-containing protein); CP533_1602 (Uncharacterized protein); CP533_5396 (D-ser_dehydrat domain-containing protein); CP533_1165 (Uncharacterized protein); CP533_0101 (Uncharacterized protein); CP533_3785 (NodB homology domain-containing protein); CP533_5209 (Uncharacterized protein)
Mixed, incl. Protein tyrosine phosphatase activity, and NodB homology domain: CP533_2910 (Uncharacterized protein); CP533_4043 (Uncharacterized protein); CP533_0853 (BTB domain-containing protein); CP533_3331 (Uncharacterized protein); CP533_2951 (Uncharacterized protein); CP533_3935 (Protein kinase domain-containing protein); CP533_6228 (Putative heat-labile enterotoxin); CP533_5720 (CFEM domain-containing protein); CP533_5351 (Uncharacterized protein); CP533_4771 (NodB homology domain-containing protein); CP533_4814 (Putative heat-labile enterotoxin); CP533_3667 (Uncharacterized protein); CP533_6309 (Uncharacterized protein); CP533_6312 (Uncharacterized protein); CP533_6282 (Uncharacterized protein); CP533_5003 (Putative heat-labile enterotoxin); CP533_2630 (Uncharacterized protein); CP533_3179 (Uncharacterized protein); CP533_6345 (Uncharacterized protein); CP533_4416 (Uncharacterized protein); CP533_0188 (MHYT domain-containing protein); CP533_2759 (Uncharacterized protein); CP533_3734 (DUF5353 domain-containing protein); CP533_2149 (Uncharacterized protein); CP533_3979 (Uncharacterized protein); CP533_6130 (Uncharacterized protein); CP533_4913 (Altered inheritance of mitochondria protein 24, mitochondrial); CP533_6366 (MHYT domain-containing protein); CP533_2423 (Putative heat-labile enterotoxin); CP533_3162 (NodB homology domain-containing protein); CP533_1244 (Uncharacterized protein); CP533_6764 (NodB homology domain-containing protein); CP533_2871 (Uncharacterized protein); CP533_5128 (Uncharacterized protein); CP533_5384 (Uncharacterized protein); CP533_2394 (Uncharacterized protein); CP533_2459 (Uncharacterized protein); CP533_1602 (Uncharacterized protein); CP533_5396 (D-ser_dehydrat domain-containing protein); CP533_0101 (Uncharacterized protein); CP533_3785 (NodB homology domain-containing protein); CP533_5209 (Uncharacterized protein)
Mixed, incl. NodB homology domain, and Protein tyrosine phosphatase activity: CP533_2910 (Uncharacterized protein); CP533_0853 (BTB domain-containing protein); CP533_3331 (Uncharacterized protein); CP533_2951 (Uncharacterized protein); CP533_3935 (Protein kinase domain-containing protein); CP533_6228 (Putative heat-labile enterotoxin); CP533_5720 (CFEM domain-containing protein); CP533_5351 (Uncharacterized protein); CP533_4771 (NodB homology domain-containing protein); CP533_4814 (Putative heat-labile enterotoxin); CP533_3667 (Uncharacterized protein); CP533_6309 (Uncharacterized protein); CP533_6312 (Uncharacterized protein); CP533_6282 (Uncharacterized protein); CP533_2630 (Uncharacterized protein); CP533_3179 (Uncharacterized protein); CP533_6345 (Uncharacterized protein); CP533_4416 (Uncharacterized protein); CP533_0188 (MHYT domain-containing protein); CP533_2759 (Uncharacterized protein); CP533_3734 (DUF5353 domain-containing protein); CP533_2149 (Uncharacterized protein); CP533_3979 (Uncharacterized protein); CP533_6130 (Uncharacterized protein); CP533_4913 (Altered inheritance of mitochondria protein 24, mitochondrial); CP533_6366 (MHYT domain-containing protein); CP533_3162 (NodB homology domain-containing protein); CP533_1244 (Uncharacterized protein); CP533_6764 (NodB homology domain-containing protein); CP533_2871 (Uncharacterized protein); CP533_5128 (Uncharacterized protein); CP533_2394 (Uncharacterized protein); CP533_2459 (Uncharacterized protein); CP533_1602 (Uncharacterized protein); CP533_5396 (D-ser_dehydrat domain-containing protein); CP533_3785 (NodB homology domain-containing protein); CP533_5209 (Uncharacterized protein)
Mixed, incl. NodB homology domain, and Heat-labile enterotoxin alpha chain: CP533_2910 (Uncharacterized protein); CP533_0853 (BTB domain-containing protein); CP533_3331 (Uncharacterized protein); CP533_2951 (Uncharacterized protein); CP533_3935 (Protein kinase domain-containing protein); CP533_6228 (Putative heat-labile enterotoxin); CP533_5720 (CFEM domain-containing protein); CP533_4771 (NodB homology domain-containing protein); CP533_4814 (Putative heat-labile enterotoxin); CP533_3667 (Uncharacterized protein); CP533_6312 (Uncharacterized protein); CP533_6282 (Uncharacterized protein); CP533_2630 (Uncharacterized protein); CP533_3179 (Uncharacterized protein); CP533_6345 (Uncharacterized protein); CP533_4416 (Uncharacterized protein); CP533_0188 (MHYT domain-containing protein); CP533_2759 (Uncharacterized protein); CP533_3734 (DUF5353 domain-containing protein); CP533_3979 (Uncharacterized protein); CP533_6130 (Uncharacterized protein); CP533_4913 (Altered inheritance of mitochondria protein 24, mitochondrial); CP533_6366 (MHYT domain-containing protein); CP533_3162 (NodB homology domain-containing protein); CP533_1244 (Uncharacterized protein); CP533_6764 (NodB homology domain-containing protein); CP533_2871 (Uncharacterized protein); CP533_2394 (Uncharacterized protein); CP533_2459 (Uncharacterized protein); CP533_5396 (D-ser_dehydrat domain-containing protein); CP533_3785 (NodB homology domain-containing protein); CP533_5209 (Uncharacterized protein)
Mixed, incl. NodB homology domain, and LicD family: CP533_2910 (Uncharacterized protein); CP533_0853 (BTB domain-containing protein); CP533_3331 (Uncharacterized protein); CP533_2951 (Uncharacterized protein); CP533_3935 (Protein kinase domain-containing protein); CP533_6228 (Putative heat-labile enterotoxin); CP533_5720 (CFEM domain-containing protein); CP533_4771 (NodB homology domain-containing protein); CP533_3667 (Uncharacterized protein); CP533_6312 (Uncharacterized protein); CP533_6282 (Uncharacterized protein); CP533_4416 (Uncharacterized protein); CP533_0188 (MHYT domain-containing protein); CP533_2759 (Uncharacterized protein); CP533_3734 (DUF5353 domain-containing protein); CP533_3979 (Uncharacterized protein); CP533_6130 (Uncharacterized protein); CP533_6366 (MHYT domain-containing protein); CP533_3162 (NodB homology domain-containing protein); CP533_1244 (Uncharacterized protein); CP533_6764 (NodB homology domain-containing protein); CP533_2871 (Uncharacterized protein); CP533_2394 (Uncharacterized protein); CP533_2459 (Uncharacterized protein); CP533_5396 (D-ser_dehydrat domain-containing protein); CP533_3785 (NodB homology domain-containing protein)
Mixed, incl. NodB homology domain, and LicD family: CP533_2910 (Uncharacterized protein); CP533_2951 (Uncharacterized protein); CP533_3935 (Protein kinase domain-containing protein); CP533_5720 (CFEM domain-containing protein); CP533_4771 (NodB homology domain-containing protein); CP533_6312 (Uncharacterized protein); CP533_6282 (Uncharacterized protein); CP533_4416 (Uncharacterized protein); CP533_0188 (MHYT domain-containing protein); CP533_2759 (Uncharacterized protein); CP533_3734 (DUF5353 domain-containing protein); CP533_3979 (Uncharacterized protein); CP533_6366 (MHYT domain-containing protein); CP533_3162 (NodB homology domain-containing protein); CP533_1244 (Uncharacterized protein); CP533_6764 (NodB homology domain-containing protein); CP533_2871 (Uncharacterized protein); CP533_2394 (Uncharacterized protein); CP533_2459 (Uncharacterized protein); CP533_5396 (D-ser_dehydrat domain-containing protein); CP533_3785 (NodB homology domain-containing protein)
Mixed, incl. LicD family, and MHYT domain: CP533_2910 (Uncharacterized protein); CP533_4771 (NodB homology domain-containing protein); CP533_6282 (Uncharacterized protein); CP533_0188 (MHYT domain-containing protein); CP533_2759 (Uncharacterized protein); CP533_6366 (MHYT domain-containing protein); CP533_1244 (Uncharacterized protein); CP533_6764 (NodB homology domain-containing protein); CP533_2871 (Uncharacterized protein); CP533_2459 (Uncharacterized protein)
Mixed, incl. LicD family, and MHYT domain: CP533_4771 (NodB homology domain-containing protein); CP533_2759 (Uncharacterized protein); CP533_6366 (MHYT domain-containing protein); CP533_2871 (Uncharacterized protein); CP533_2459 (Uncharacterized protein)
Mixed, incl. LicD family, and MHYT domain: CP533_2910 (Uncharacterized protein); CP533_6282 (Uncharacterized protein); CP533_0188 (MHYT domain-containing protein); CP533_1244 (Uncharacterized protein); CP533_6764 (NodB homology domain-containing protein)
Mixed, incl. Negative regulation of locomotion, and Enzyme-linked receptor protein signaling pathway: CP533_3935 (Protein kinase domain-containing protein); CP533_5720 (CFEM domain-containing protein); CP533_3979 (Uncharacterized protein); CP533_2394 (Uncharacterized protein); CP533_3785 (NodB homology domain-containing protein)
Mixed, incl. Regulation of actomyosin contractile ring contraction, and Calcium-dependent phospholipid binding: CP533_6203 (Uncharacterized protein); CP533_0515 (Zn(2)-C6 fungal-type domain-containing protein); CP533_3382 (Uncharacterized protein); CP533_2358 (Uncharacterized protein); CP533_6699 (Uncharacterized protein); CP533_3573 (Uncharacterized protein); CP533_1562 (Putative heat-labile enterotoxin); CP533_4958 (Uncharacterized protein); CP533_0807 (Uncharacterized protein); CP533_6049 (Uncharacterized protein); CP533_4458 (CYSTM domain-containing protein); CP533_5595 (Uncharacterized protein); CP533_6509 (Uncharacterized protein); CP533_0337 (Uncharacterized protein); CP533_3662 (Uncharacterized protein); CP533_4873 (Uncharacterized protein); CP533_2340 (Uncharacterized protein); CP533_6611 (Uncharacterized protein); CP533_0323 (Uncharacterized protein); CP533_6770 (Uncharacterized protein); CP533_1741 (Uncharacterized protein); CP533_6363 (Uncharacterized protein); CP533_4846 (Uncharacterized protein); CP533_1867 (Uncharacterized protein); CP533_1231 (zf-3CxxC domain-containing protein); CP533_6724 (Uncharacterized protein); CP533_5941 (Uncharacterized protein); CP533_5840 (Uncharacterized protein); CP533_5841 (Uncharacterized protein)
Mixed, incl. Calcium-dependent phospholipid binding, and Regulation of actomyosin contractile ring contraction: CP533_6203 (Uncharacterized protein); CP533_3382 (Uncharacterized protein); CP533_6699 (Uncharacterized protein); CP533_3573 (Uncharacterized protein); CP533_1562 (Putative heat-labile enterotoxin); CP533_0807 (Uncharacterized protein); CP533_6049 (Uncharacterized protein); CP533_4458 (CYSTM domain-containing protein); CP533_5595 (Uncharacterized protein); CP533_6509 (Uncharacterized protein); CP533_0337 (Uncharacterized protein); CP533_6611 (Uncharacterized protein); CP533_1741 (Uncharacterized protein); CP533_4846 (Uncharacterized protein); CP533_1231 (zf-3CxxC domain-containing protein); CP533_6724 (Uncharacterized protein); CP533_5840 (Uncharacterized protein); CP533_5841 (Uncharacterized protein)
Calcium-dependent phospholipid binding, and Regulation of actomyosin contractile ring contraction: CP533_6203 (Uncharacterized protein); CP533_6699 (Uncharacterized protein); CP533_3573 (Uncharacterized protein); CP533_1562 (Putative heat-labile enterotoxin); CP533_6049 (Uncharacterized protein); CP533_4458 (CYSTM domain-containing protein); CP533_0337 (Uncharacterized protein); CP533_6611 (Uncharacterized protein); CP533_4846 (Uncharacterized protein); CP533_1231 (zf-3CxxC domain-containing protein); CP533_6724 (Uncharacterized protein); CP533_5840 (Uncharacterized protein); CP533_5841 (Uncharacterized protein)
Mixed, incl. Calcium-dependent phospholipid binding, and Regulation of actomyosin contractile ring contraction: CP533_6203 (Uncharacterized protein); CP533_6699 (Uncharacterized protein); CP533_3573 (Uncharacterized protein); CP533_4458 (CYSTM domain-containing protein); CP533_6611 (Uncharacterized protein); CP533_1231 (zf-3CxxC domain-containing protein); CP533_6724 (Uncharacterized protein)
Calcium-dependent phospholipid binding, and Regulation of actomyosin contractile ring contraction: CP533_1562 (Putative heat-labile enterotoxin); CP533_6049 (Uncharacterized protein); CP533_0337 (Uncharacterized protein); CP533_4846 (Uncharacterized protein); CP533_5840 (Uncharacterized protein); CP533_5841 (Uncharacterized protein)
Mixed, incl. Serine-type endopeptidase activity, and Zn(2)-C6 fungal-type DNA-binding domain superfamily: CP533_0515 (Zn(2)-C6 fungal-type domain-containing protein); CP533_2340 (Uncharacterized protein); CP533_0323 (Uncharacterized protein); CP533_6363 (Uncharacterized protein); CP533_1867 (Uncharacterized protein)
Peroxidase, family 2, and Etoposide-induced protein 2.4 (EI24): CP533_6232 (Uncharacterized protein); CP533_2958 (HEME_HALOPEROXIDASE domain-containing protein); CP533_6245 (Uncharacterized protein); CP533_6125 (Uncharacterized protein); CP533_3422 (HEME_HALOPEROXIDASE domain-containing protein)
Mixed, incl. Multicopper oxidase, and Serine-type endopeptidase inhibitor activity: CP533_3567 (Uncharacterized protein); CP533_6861 (Putative heat-labile enterotoxin); CP533_2948 (Uncharacterized protein); CP533_0442 (Uncharacterized protein); CP533_3606 (MFS domain-containing protein); CP533_0365 (Protein kinase domain-containing protein); CP533_6257 (Uncharacterized protein); CP533_2792 (Uncharacterized protein); CP533_6165 (Uncharacterized protein); CP533_6167 (Uncharacterized protein); CP533_5588 (Uncharacterized protein); CP533_6348 (Uncharacterized protein); CP533_3887 (PH domain-containing protein); CP533_0036 (ACT_3 domain-containing protein); CP533_6630 (Uncharacterized protein); CP533_6643 (Uncharacterized protein); CP533_2402 (Uncharacterized protein); CP533_0697 (Uncharacterized protein); CP533_4705 (Uncharacterized protein); CP533_4010 (Protein arginine methyltransferase NDUFAF7); CP533_5701 (Peptidase_M43 domain-containing protein); CP533_6360 (Uncharacterized protein); CP533_0139 (Uncharacterized protein); CP533_2106 (Uncharacterized protein); CP533_4070 (Uncharacterized protein); CP533_5375 (Peroxin/Ferlin domain-containing protein); CP533_5307 (Uncharacterized protein); CP533_0107 (Uncharacterized protein); CP533_0092 (Uncharacterized protein); CP533_3462 (Uncharacterized protein); CP533_1721 (Uncharacterized protein)
Mixed, incl. Serine-type endopeptidase inhibitor activity, and Malaria: CP533_3567 (Uncharacterized protein); CP533_6861 (Putative heat-labile enterotoxin); CP533_2948 (Uncharacterized protein); CP533_0442 (Uncharacterized protein); CP533_3606 (MFS domain-containing protein); CP533_0365 (Protein kinase domain-containing protein); CP533_6257 (Uncharacterized protein); CP533_6165 (Uncharacterized protein); CP533_6167 (Uncharacterized protein); CP533_5588 (Uncharacterized protein); CP533_0036 (ACT_3 domain-containing protein); CP533_2402 (Uncharacterized protein); CP533_4705 (Uncharacterized protein); CP533_2106 (Uncharacterized protein); CP533_4070 (Uncharacterized protein); CP533_5375 (Peroxin/Ferlin domain-containing protein); CP533_0092 (Uncharacterized protein); CP533_1721 (Uncharacterized protein)
Mixed, incl. Serine-type endopeptidase inhibitor activity, and Malaria: CP533_6861 (Putative heat-labile enterotoxin); CP533_0442 (Uncharacterized protein); CP533_3606 (MFS domain-containing protein); CP533_6257 (Uncharacterized protein); CP533_6165 (Uncharacterized protein); CP533_6167 (Uncharacterized protein); CP533_0036 (ACT_3 domain-containing protein); CP533_2402 (Uncharacterized protein); CP533_4705 (Uncharacterized protein); CP533_2106 (Uncharacterized protein); CP533_4070 (Uncharacterized protein); CP533_5375 (Peroxin/Ferlin domain-containing protein); CP533_1721 (Uncharacterized protein)
Mixed, incl. Gas transport, and Peroxin domain: CP533_6257 (Uncharacterized protein); CP533_6165 (Uncharacterized protein); CP533_6167 (Uncharacterized protein); CP533_2106 (Uncharacterized protein); CP533_5375 (Peroxin/Ferlin domain-containing protein); CP533_1721 (Uncharacterized protein)
Multicopper oxidase, and Iron ion transmembrane transport: CP533_2792 (Uncharacterized protein); CP533_6348 (Uncharacterized protein); CP533_3887 (PH domain-containing protein); CP533_6630 (Uncharacterized protein); CP533_6643 (Uncharacterized protein); CP533_0697 (Uncharacterized protein); CP533_5701 (Peptidase_M43 domain-containing protein); CP533_6360 (Uncharacterized protein); CP533_0139 (Uncharacterized protein); CP533_5307 (Uncharacterized protein); CP533_0107 (Uncharacterized protein)
Iron ion transmembrane transport, and Multicopper oxidases, conserved site: CP533_6348 (Uncharacterized protein); CP533_6630 (Uncharacterized protein); CP533_0697 (Uncharacterized protein); CP533_5701 (Peptidase_M43 domain-containing protein); CP533_6360 (Uncharacterized protein)
Mixed, incl. SNF2, N-terminal, and Nucleotide-excision repair complex: CP533_3950 (Uncharacterized protein); CP533_0764 (Uncharacterized protein); CP533_1045 (Uncharacterized protein); CP533_1035 (Uncharacterized protein); CP533_4474 (SH3 domain-containing protein); CP533_3348 (Uncharacterized protein); CP533_6819 (ERCC4 domain-containing protein); CP533_0062 (Uncharacterized protein); CP533_4783 (C2H2-type domain-containing protein); CP533_2938 (Uncharacterized protein); CP533_0020 (Uncharacterized protein); CP533_4819 (UBIQUITIN_CONJUGAT_2 domain-containing protein); CP533_4722 (Uncharacterized protein); CP533_0960 (Uncharacterized protein); CP533_3352 (Uncharacterized protein); CP533_0918 (Uncharacterized protein); CP533_4616 (Uncharacterized protein); CP533_3931 (YL1_C domain-containing protein); CP533_3377 (Uncharacterized protein); CP533_5552 (Uncharacterized protein); CP533_2604 (Uncharacterized protein); CP533_6437 (Uncharacterized protein); CP533_5611 (Uncharacterized protein); CP533_2975 (HMG box domain-containing protein); CP533_2868 (Uncharacterized protein); CP533_3122 (UBIQUITIN_CONJUGAT_2 domain-containing protein); CP533_5350 (Uncharacterized protein); CP533_3074 (Uncharacterized protein); CP533_5713 (Amino_oxidase domain-containing protein); CP533_4522 (Uncharacterized protein); CP533_5009 (Uncharacterized protein); CP533_0457 (Uncharacterized protein); CP533_4003 (Uncharacterized protein); CP533_5550 (Uncharacterized protein); CP533_2734 (Uncharacterized protein); CP533_5501 (WW domain-containing protein); CP533_5593 (PHD domain-containing protein); CP533_0581 (Amino_oxidase domain-containing protein); CP533_0938 (Uncharacterized protein); CP533_1893 (Zn(2)-C6 fungal-type domain-containing protein); CP533_3798 (Uncharacterized protein); CP533_3518 (Uncharacterized protein); CP533_3850 (Uncharacterized protein); CP533_5920 (Hydrolase_4 domain-containing protein); CP533_4911 (Uncharacterized protein); CP533_5177 (Uncharacterized protein); CP533_0214 (Zn(2)-C6 fungal-type domain-containing protein); CP533_5144 (Uncharacterized protein); CP533_5924 (Uncharacterized protein); CP533_5031 (Uncharacterized protein); CP533_5136 (Uncharacterized protein); CP533_6754 (Uncharacterized protein); CP533_2476 (XPA_C domain-containing protein); CP533_5122 (Uncharacterized protein); CP533_5820 (Uncharacterized protein); CP533_1754 (Uncharacterized protein)
